Pathway: O-Antigen nucleotide sugar biosynthesis - Vescimonas fastidiosa
KEGG pathway vfa00541
Organism: Vescimonas fastidiosa (Prokaryotes > Bacteria > Clostridia > Vescimonas)
Projected from a reference pathway through KEGG orthologs, so not all of it need apply to this organism.
Class: Metabolism > Glycan biosynthesis and metabolism

[UDP-ManNAc3NAcA biosynthesis, UDP-GlcNAc => UDP-ManNAc3NAcA (module M01035, partly present)]
1. UDP-N-acetyl-alpha-D-glucosamine => UDP-N-acetyl-2-amino-2-deoxy-D-glucuronate. UDP-N-acetyl-alpha-D-glucosamine + 2 NAD+ + H2O <=> UDP-N-acetyl-2-amino-2-deoxy-D-glucuronate + 2 NADH + 2 H+ (R00421, EC 1.1.1.136). Catalysed by UDP-N-acetyl-D-glucosamine/UDP-N-acetyl-D-galactosamine dehydrogenase: wbtE (MM35RIKEN_12300).
2. UDP-N-acetyl-2-amino-2-deoxy-D-glucuronate => UDP-2-acetamido-2-deoxy-alpha-D-ribo-hex-3-uluronate. UDP-N-acetyl-2-amino-2-deoxy-D-glucuronate + NAD+ <=> UDP-2-acetamido-2-deoxy-alpha-D-ribo-hex-3-uluronate + NADH + H+ (R10140, EC 1.1.1.335). Catalysed by UDP-N-acetyl-2-amino-2-deoxyglucuronate dehydrogenase: MM35RIKEN_12280.
3. UDP-2-acetamido-2-deoxy-alpha-D-ribo-hex-3-uluronate => UDP-2-acetamido-3-amino-2,3-dideoxy-alpha-D-glucuronate. UDP-2-acetamido-2-deoxy-alpha-D-ribo-hex-3-uluronate + L-Glutamate <=> UDP-2-acetamido-3-amino-2,3-dideoxy-alpha-D-glucuronate + 2-Oxoglutarate (R10141, EC 2.6.1.98). Catalysed by UDP-2-acetamido-2-deoxy-ribo-hexuluronate aminotransferase: MM35RIKEN_12320.
4. UDP-2-acetamido-3-amino-2,3-dideoxy-alpha-D-glucuronate => UDP-2,3-diacetamido-2,3-dideoxy-alpha-D-glucuronate. Acetyl-CoA + UDP-2-acetamido-3-amino-2,3-dideoxy-alpha-D-glucuronate <=> CoA + UDP-2,3-diacetamido-2,3-dideoxy-alpha-D-glucuronate (R10100, EC 2.3.1.201). Catalysed by UDP-2-acetamido-3-amino-2,3-dideoxy-glucuronate N-acetyltransferase: MM35RIKEN_12310.
5. UDP-2,3-diacetamido-2,3-dideoxy-alpha-D-glucuronate => UDP-2,3-diacetamido-2,3-dideoxy-alpha-D-mannuronate. Reaction R09600. No gene is listed for this step.

[Further reactions]
- UDP-N-acetyl-D-galactosamine => UDP-N-acetyl-D-galactosaminuronic acid. UDP-N-acetyl-D-galactosamine + 2 NAD+ + H2O <=> UDP-N-acetyl-D-galactosaminuronic acid + 2 NADH + 2 H+ (R06894, EC 1.1.1.-). Catalysed by UDP-N-acetyl-D-glucosamine/UDP-N-acetyl-D-galactosamine dehydrogenase: wbtE.
- UDP-2-acetamido-4-dehydro-2,6-dideoxyglucose => UDP-2-acetamido-4-amino-2,4,6-trideoxy-D-galactose. UDP-2-acetamido-4-dehydro-2,6-dideoxyglucose + L-Glutamate <=> UDP-2-acetamido-4-amino-2,4,6-trideoxy-D-galactose + 2-Oxoglutarate (R13442, EC 2.6.1.-). Catalysed by UDP-4-amino-4,6-dideoxy-N-acetyl-beta-L-altrosamine / UDP-2-acetamido-4-dehydro-2,6-dideoxyglucose transaminase: MM35RIKEN_12360.
